AGORA2 Enterococcus faecalis ERR2230123, a genome-scale metabolic model of Enterococcus faecalis ERR2230123: subsystems with one or two reactions

Benzoate degradation
- 2-Hydroxymuconate <=> 4-Oxalocrotonate in the cytosol. 4-oxalocrotonate tautomerase (EC 5.3.2.6), encoded by ERR2230123.contigs.RAST.CDS.202.

Aminobenzoate degradation
- 4-nitrophenyl phosphate(2-) + Water => proton + hydrogenphosphate + 4-Hydroxynitrobenzene, p-Nitrophenol in the cytosol. 4-Nitrophenyl phosphate phosphohydrolase (EC 3.1.3.1, 3.1.3.2, 3.1.3.41), encoded by ERR2230123.contigs.RAST.CDS.38.

Ascorbate and aldarate metabolism
- L-ascorbate-6-phosphate + Water => 3-keto-L-gulonate-6-phosphate + proton in the cytosol. L-ascorbate 6-phosphate lactonase (EC 3.1.1.-), encoded by ERR2230123.contigs.RAST.CDS.1883.

Biotin metabolism
- Holocarboxylase (biotin covalent bound to Lys residue of apoC) + ATP + Bicarbonate => ADP + Carboxybiotin-carboxyl-carrier protein + proton + hydrogenphosphate in the cytosol. biotin-carboxyl-carrier-protein:carbon-dioxide ligase (ADP-forming), encoded by ERR2230123.contigs.RAST.CDS.224 and ERR2230123.contigs.RAST.CDS.237 and unknown gene and ERR2230123.contigs.RAST.CDS.222.

Nucleotide sugar metabolism
- dTTP + D-Glucose 1-phosphate + proton => dTDP-glucose(2-) + Diphosphate in the cytosol. Glucose-1-Phosphate Thymidylyltransferase (EC 2.7.7.24), encoded by ERR2230123.contigs.RAST.CDS.901.
- dTDP-glucose(2-) => dTDP-4-dehydro-6-deoxy-alpha-D-glucose(2-) + Water in the cytosol. DTDPglucose 4, 6-Dehydratase (EC 4.2.1.46), encoded by ERR2230123.contigs.RAST.CDS.903.

tRNA Charging
- L-Glutamyl-tRNA(Glu) + proton + Nicotinamide adenine dinucleotide phosphate - reduced => L-Glutamate 1-semialdehyde + Nicotinamide adenine dinucleotide phosphate + tRNA (Glu) in the cytosol. glutamyl-tRNA reductase (EC 1.2.1.70), no gene assigned.
- ATP + L-glutamate + tRNA (Glu) => AMP + L-Glutamyl-tRNA(Glu) + Diphosphate in the cytosol. Glutamyl-tRNA synthetase (EC 6.1.1.17), encoded by ERR2230123.contigs.RAST.CDS.1612.

Tetrahydrobiopterin metabolism
- GTP + Water => 7,8-dihydroneopterin 3-triphosphate(4-) + Formate + proton in the cytosol. GTP Cyclohydrolase I (EC 3.5.4.16), encoded by ERR2230123.contigs.RAST.CDS.85.

Miscellaneous
- Carbon dioxide + Water <=> proton + Bicarbonate in the cytosol. Carboxylic Acid Dissociation (EC 4.2.1.1), no gene assigned.

Biosynthesis of siderophore group nonribosomal peptides
- Water + Isochorismate => 2,3-Dihydro-2,3-dihydroxybenzoate + Pyruvate in the cytosol. isochorismatase (EC 3.3.2.1), encoded by ERR2230123.contigs.RAST.CDS.169.

Unassigned
- proton + Oxaloacetate => Carbon dioxide + Pyruvate in the cytosol. Oxaloacetate Decarboxylase (EC 1.1.1.38, 1.1.1.40, 4.1.1.-, 4.1.1.3), encoded by ERR2230123.contigs.RAST.CDS.1555 or ERR2230123.contigs.RAST.CDS.1563 or ERR2230123.contigs.RAST.CDS.1562 or ERR2230123.contigs.RAST.CDS.1554.
- ATP + D-glycerate => 3-Phospho-D-glycerate + ADP + proton in the cytosol. ATP:(R)-Glycerate 3-Phosphotransferase Ec:2.7.1.31, encoded by ERR2230123.contigs.RAST.CDS.2763.

Oxidative phosphorylation
- Water + Diphosphate => proton + 2 hydrogenphosphate in the cytosol. Inorganic Diphosphatase (EC 3.6.1.1), encoded by ERR2230123.contigs.RAST.CDS.2186.

Lipoate metabolism
- ATP + Lipoate <=> lipoyl-AMP(1-) + Diphosphate in the cytosol. RE1944 (EC 2.3.1.65), encoded by ERR2230123.contigs.RAST.CDS.1128 or ERR2230123.contigs.RAST.CDS.1698.

Selenoamino acid metabolism
- ATP + Water + Selenide => AMP + hydrogenphosphate + Selenophosphate in the cytosol. Selenophosphate Synthase (EC 2.7.9.3), encoded by ERR2230123.contigs.RAST.CDS.2694.

Lipopolysaccharide biosynthesis
- dTDP-4-dehydro-6-deoxy-L-mannose(2-) + proton + Nicotinamide adenine dinucleotide phosphate - reduced <=> dTDP-L-rhamnose + Nicotinamide adenine dinucleotide phosphate in the cytosol. dTDP-4-dehydrorhamnose reductase, reversible (EC 1.1.1.133), encoded by ERR2230123.contigs.RAST.CDS.904.

Others
- Water + Peptide-L-methionine + Oxidized thioredoxin <=> Peptide-L-methionine (R)-S-oxide + Reduced thioredoxin in the cytosol. Peptide-methionine thioredoxin-disulfide S-oxidoreductase, encoded by ERR2230123.contigs.RAST.CDS.2502.

Sulfur metabolism
- proton + Nicotinamide adenine dinucleotide phosphate - reduced + Oxidized thioredoxin <=> Nicotinamide adenine dinucleotide phosphate + Reduced thioredoxin in the cytosol. Thioredoxin reductase (EC 1.8.1.9), encoded by ERR2230123.contigs.RAST.CDS.110 or ERR2230123.contigs.RAST.CDS.390.